A KEGG organism pathway
Organism: Hymenobacter cellulosilyticus (Prokaryotes > Bacteria > Bacteroidota > Hymenobacter)
Projected from a reference pathway through KEGG orthologs, so not all of it need apply to this organism.

[Reactions]
- D-Glucose 1-phosphate => dTDP-glucose. dTTP + D-Glucose 1-phosphate <=> Diphosphate + dTDP-glucose (R02328, EC 2.7.7.24). Catalysed by glucose-1-phosphate thymidylyltransferase: MUN79_01165, rfbA (MUN79_05950), MUN79_06895.
- dTDP-glucose => dTDP-4-oxo-6-deoxy-D-glucose. dTDP-glucose <=> dTDP-4-oxo-6-deoxy-D-glucose + H2O (R06513, EC 4.2.1.46). Catalysed by dTDP-glucose 4,6-dehydratase: rfbB (MUN79_05940).

The pathway described above: Acarbose and validamycin biosynthesis - Hymenobacter cellulosilyticus
KEGG pathway hcu00525
Class: Metabolism > Biosynthesis of other secondary metabolites
